Predicted complex AMPD3-C8A-CC2D1A-CCR1 and others
Organism: Homo sapiens
Complex Portal accession: CPX-18245

Components:
- C8A (Complement component C8 alpha chain, UniProt P07357)
- CCR1 (C-C chemokine receptor type 1, UniProt P32246)
- SPRR2A (Small proline-rich protein 2A, UniProt P35326)
- INPP1 (Inositol polyphosphate 1-phosphatase, UniProt P49441)
- AMPD3 (AMP deaminase 3, UniProt Q01432)
- CC2D1A (Coiled-coil and C2 domain-containing protein 1A, UniProt Q6P1N0)
- H3C15 (Histone H3.2, UniProt Q71DI3)
- EPHX3 (Epoxide hydrolase 3, UniProt Q9H6B9)
- CWH43 (PGAP2-interacting protein, UniProt Q9H720)
- PLCXD1 (PI-PLC X domain-containing protein 1, UniProt Q9NUJ7)

hu.MAP: huMAP3_02219.1
Evidence: machine learning method evidence used in automatic assertion (ECO:0008004)